Pathway: DNA replication - Luteibacter pinisoli
KEGG pathway lpy03030
Organism: Luteibacter pinisoli (Prokaryotes > Bacteria > other Gammaproteobacteria > Luteibacter)
Genes are placed on KEGG's reference pathway by orthology. The organism may not use every step.
Class: Genetic Information Processing > Replication and repair

Genes
  dnaQ (FIV34_13655): DNA polymerase III subunit epsilon [K02342; EC 2.7.7.7]
  dnaE (FIV34_05725): DNA polymerase III subunit alpha [K02337; EC 2.7.7.7]
  holB (FIV34_13475): DNA polymerase III subunit delta' [K02341; EC 2.7.7.7]
  holA (FIV34_05625): DNA polymerase III subunit delta [K02340; EC 2.7.7.7]
  FIV34_16160: DNA polymerase III subunit chi [K02339; EC 2.7.7.7]
  dnaN (FIV34_00010): DNA polymerase III subunit beta [K02338; EC 2.7.7.7]
  FIV34_14455: replicative DNA helicase [K02314; EC 5.6.2.3]
  FIV34_18910: DNA primase [K02316; EC 2.7.7.101]
  ssb (FIV34_17275): single-stranded DNA-binding protein [K03111]
  rnhA (FIV34_13660): ribonuclease HI [K03469; EC 3.1.26.4]
  rnhB (FIV34_16030): ribonuclease HII [K03470; EC 3.1.26.4]
  polA (FIV34_02725): DNA polymerase I [K02335; EC 2.7.7.7]
  ligA (FIV34_12450): NAD-dependent DNA ligase LigA [K01972; EC 6.5.1.2]
